LPS O-antigen biosynthesis in Shewanella denitrificans OS217

Class: Bacterial outer membrane biogenesis. Proteins placed by automatic annotation (unreviewed entries).

Member: dTDP-4-dehydrorhamnose reductase (EC 1.1.1.133). Genes: Sden_2661 (Q12KT6), Sden_2549 (Q12L48)
  dTDP-beta-L-rhamnose + NADP(+) = dTDP-4-dehydro-beta-L-rhamnose + NADPH + H(+) [RHEA:21796]
